# Redox homeostasis > thiol-based redox regulation > thioredoxin activities > plastidial thioredoxin (CDSP32)

Organism: Cardamine hirsuta
Source: MapMan bin assignment (PLAZA 5.0)

Genes assigned to this bin (1):
- CARHR069620

Identifier: 10.4.3.10
Parent bin: Redox homeostasis > thiol-based redox regulation > thioredoxin activities
